L-proline degradation into L-glutamate in Grallaria varia

Class: Amino-acid degradation. Proteins placed by automatic annotation (unreviewed entries).

Sub-pathway: L-glutamate from L-proline
Step 2 of 2: L-glutamate gamma-semialdehyde dehydrogenase (EC 1.2.1.88). Genes: Aldh4a1_1 (GRAVAR_R11768, A0A7K9AAY6)
  L-glutamate 5-semialdehyde + NAD(+) + H2O = L-glutamate + NADH + 2 H(+) [RHEA:30235]
